Cholesterol biosynthesis in Agelaius phoeniceus

Class: Steroid biosynthesis. Proteins placed by automatic annotation (unreviewed entries).

Member: 7-dehydrocholesterol reductase (EC 1.3.1.21). Genes: Dhcr7 (AGEPHO_R01278, A0A7K7K242)
  cholesterol + NADP(+) = 7-dehydrocholesterol + NADPH + H(+) [RHEA:23984]
  7-dehydrodesmosterol + NADPH + H(+) = desmosterol + NADP(+) [RHEA:46740]
Member: Delta(14)-sterol reductase (EC 1.3.1.70). Genes: Lbr (AGEPHO_R09381, A0A7K7K9H7)
  4,4-dimethyl-8,14-cholestadien-3beta-ol + NADPH + H(+) = 4,4-dimethyl-5alpha-cholest-8-en-3beta-ol + NADP(+) [RHEA:46812]
  4,4-dimethyl-5alpha-cholesta-8,24-dien-3beta-ol + NADP(+) = 4,4-dimethyl-5alpha-cholesta-8,14,24-trien-3beta-ol + NADPH + H(+) [RHEA:18561]
  5alpha-cholest-8,14-dien-3beta-ol + NADPH + H(+) = 5alpha-cholest-8-en-3beta-ol + NADP(+) [RHEA:46456]
